Sesquiterpenoid and triterpenoid biosynthesis - Botrytis cinerea (gray mold)
KEGG pathway bfu00909
Organism: Botrytis cinerea (gray mold) (Eukaryotes > Fungi > Ascomycetes > Leotiomycetes)
Derived from the reference map by orthology, which does not show that the pathway is active here.
Class: Metabolism > Metabolism of terpenoids and polyketides

Reactions:
trans,trans-Farnesyl diphosphate => Presqualene diphosphate. 2 trans,trans-Farnesyl diphosphate <=> Diphosphate + Presqualene diphosphate (R00702, EC 2.5.1.21). Catalysed by farnesyl-diphosphate farnesyltransferase: Bcerg9 (BCIN_06g02400).
Presqualene diphosphate => Squalene. Presqualene diphosphate + NADPH + H+ <=> Diphosphate + Squalene + NADP+ (R02872, EC 2.5.1.21). Catalysed by farnesyl-diphosphate farnesyltransferase: Bcerg9.
Squalene => (S)-2,3-Epoxysqualene. Squalene + Oxygen + [Reduced NADPH---hemoprotein reductase] <=> (S)-2,3-Epoxysqualene + [Oxidized NADPH---hemoprotein reductase] + H2O (R02874, EC 1.14.14.17). Catalysed by squalene monooxygenase: Bcerg1 (BCIN_01g00360).
